# Carbapenem biosynthesis - Corynebacterium uberis
KEGG pathway cuw00332
Organism: Corynebacterium uberis (Prokaryotes > Bacteria > Actinomycetota > Corynebacterium)
Genes are placed on KEGG's reference pathway by orthology. The organism may not use every step.
Only part of this genome's gene assignments is listed here.
Class: Metabolism > Biosynthesis of other secondary metabolites

Carbapenems are broad-spectrum beta-lactam antibiotics, which are often considered as the antibiotics of last resort. A naturally occurring carbapenem, thienamycin, was first discovered in Streptomyces cattleya. This diagram shows how a simple carbapenem, carbapenem-3-carboxylate, is synthesized from malonyl-CoA and pyrroline-5-carboxylate. For structurally complex carbapenems, such as thienamycin, olivanic acid, epi-thienamycin and carbapenems of the OA-6129 group, uncertainty remains about the mechanism and timing for the inversion of the C-5 carbapenam bridgehead, the desaturation of the C-2/C-3 bond and the attachment of the C-2 and C-6 side chains.

## Reactions
L-Glutamate => L-Glutamyl 5-phosphate. ATP + L-Glutamate <=> ADP + L-Glutamyl 5-phosphate (R00239, EC 2.7.2.11). Catalysed by glutamate 5-kinase: proB (LH390_08545).
L-Glutamyl 5-phosphate => L-Glutamate 5-semialdehyde. L-Glutamate 5-semialdehyde + Orthophosphate + NADP+ <=> L-Glutamyl 5-phosphate + NADPH + H+ (R03313, EC 1.2.1.41). Catalysed by glutamate-5-semialdehyde dehydrogenase: LH390_08480.
